A KEGG organism pathway
Organism: Mycoplasmopsis columbina (Prokaryotes > Bacteria > Mycoplasmatota > Mycoplasmopsis)
The steps and any description are KEGG's general ones. This genome's genes are matched to them by orthology.
Only part of this genome's gene assignments is listed here.

## Interactions and regulation (reference wiring, genes placed by orthology)
- Orthophosphate is linked to the complex of pstB_3 + pstA (relation type not given).
- Orthophosphoric monoester is linked to the complex of yusV + phnE (relation type not given).
- Spermidine/Putrescine is linked to the complex of MCYN0077 + potB (relation type not given).
- Oligopeptide is linked to the complex of pstB_1/pstB_2 + gsiA/dppD_oppD + oppB_1 group (oppB_1, oppB_2, oppB_3, oppB_4) (relation type not given).
- Adenosine/Inosine/Uridine is linked to mglA (relation type not given).
- Biotin is linked to the complex of ecfT + cbiO1 + cbiO_1 (relation type not given).

## Genes
- pstB_3 (NCTC10178_00433): phosphate transport system ATP-binding protein [K02036; EC 7.3.2.1]
- pstA (NCTC10178_00432): phosphate transport system permease protein [K02037, K02038]
- yusV (NCTC10178_00312): phosphonate transport system ATP-binding protein [K02041; EC 7.3.2.2]
- phnE (NCTC10178_00311): phosphonate transport system permease protein [K02042]
- pstB_1 (NCTC10178_00024): oligopeptide transport system ATP-binding protein [K10823]
- pstB_2 (NCTC10178_00394): oligopeptide transport system ATP-binding protein [K10823]
- potB (NCTC10178_00221): spermidine/putrescine transport system permease protein [K11071]
- MCYN0077 (NCTC10178_00220): spermidine/putrescine transport system ATP-binding protein [K11072; EC 7.6.2.11]
- oppB_1 (NCTC10178_00021): oligopeptide transport system permease protein [K15581]
- oppB_2 (NCTC10178_00249): oligopeptide transport system permease protein [K15581]
- oppB_3 (NCTC10178_00397): oligopeptide transport system permease protein [K15581]
- oppB_4 (NCTC10178_00542): oligopeptide transport system permease protein [K15581]
- gsiA (NCTC10178_00023): oligopeptide transport system ATP-binding protein [K15583]
- dppD_oppD (NCTC10178_00395): oligopeptide transport system ATP-binding protein [K15583]
- ecfT (NCTC10178_00196): energy-coupling factor transport system permease protein [K16785]
- cbiO1 (NCTC10178_00194): energy-coupling factor transport system ATP-binding protein [K16786; EC 7.-.-.-]
- cbiO_1 (NCTC10178_00195): energy-coupling factor transport system ATP-binding protein [K16787; EC 7.-.-.-]
- mldB1_2 (NCTC10178_00207): ATP-binding cassette, subfamily B, multidrug efflux pump [K18887]
- mldB1_4 (NCTC10178_00374): ATP-binding cassette, subfamily B, multidrug efflux pump [K18887]
- mldB1_1 (NCTC10178_00206): ATP-binding cassette, subfamily B, multidrug efflux pump [K18888]
- mldB1_3 (NCTC10178_00373): ATP-binding cassette, subfamily B, multidrug efflux pump [K18888]
- mglA (NCTC10178_00553): general nucleoside transport system ATP-binding protein [K23537]

The pathway described above: ABC transporters - Mycoplasmopsis columbina
KEGG pathway mcom02010
Class: Environmental Information Processing > Membrane transport
